Pathway: D-Amino acid metabolism - Phreatobacter aquaticus
KEGG pathway paqt00470
Organism: Phreatobacter aquaticus (Prokaryotes > Bacteria > Alphaproteobacteria > Phreatobacter)
Genes are placed on KEGG's reference pathway by orthology. The organism may not use every step.
Only part of this genome's gene assignments is listed here.
Class: Metabolism > Metabolism of other amino acids

Hydroxyproline degradation, trans-4-hydroxy-L-proline => 2-oxoglutarate (module M00948, partly present)
1) Hydroxyproline <=> cis-4-Hydroxy-D-proline (R03296, EC 5.1.1.8). Catalysed by 4-hydroxyproline epimerase: E8L99_00890.
2) cis-4-Hydroxy-D-proline => 1-Pyrroline-4-hydroxy-2-carboxylate. Reaction R11428.
3) 1-Pyrroline-4-hydroxy-2-carboxylate => 2,5-Dioxopentanoate. 1-Pyrroline-4-hydroxy-2-carboxylate + H2O <=> 2,5-Dioxopentanoate + Ammonia (R02280, EC 3.5.4.22). Catalysed by 1-pyrroline-4-hydroxy-2-carboxylate deaminase: E8L99_00850.
4) 2,5-Dioxopentanoate => 2-Oxoglutarate. Reaction R00264.

Further reactions
D-Ornithine <=> 5-Amino-2-oxopentanoic acid. D-Ornithine + 2-Oxo acid <=> 5-Amino-2-oxopentanoic acid + D-Amino acid (R02459, EC 2.6.1.21). Catalysed by D-alanine transaminase: E8L99_17760.
D-Arginine <=> 5-Guanidino-2-oxopentanoate. D-Arginine + 2-Oxo acid <=> 5-Guanidino-2-oxopentanoate + D-Amino acid (R02924, EC 2.6.1.21). Catalysed by D-alanine transaminase: E8L99_17760.
L-Alanine <=> D-Alanine (R00401, EC 5.1.1.1). Catalysed by alanine racemase: alr (E8L99_15135).
D-Alanine <=> Pyruvate. D-Alanine + 2-Oxoglutarate <=> Pyruvate + D-Glutamate (R01148, EC 2.6.1.21). Catalysed by D-alanine transaminase: E8L99_17760.
D-Alanine => D-Alanyl-D-alanine. ATP + 2 D-Alanine <=> ADP + Orthophosphate + D-Alanyl-D-alanine (R01150, EC 6.3.2.4). Catalysed by D-alanine-D-alanine ligase: E8L99_10145.
D-Alanine <=> Pyruvate. D-Amino acid + Pyruvate <=> 2-Oxo acid + D-Alanine (R01344, EC 2.6.1.21). Catalysed by D-alanine transaminase: E8L99_17760.
D-Glutamine => D-Glutamate. D-Glutamine + H2O <=> D-Glutamate + Ammonia (R01579, EC 3.5.1.2). Catalysed by phosphoribosylformylglycinamidine synthase subunit PurQ / glutaminase: purQ (E8L99_20750).
D-Glutamate => UDP-N-acetylmuramoyl-L-alanyl-D-glutamate. ATP + UDP-N-acetylmuramoyl-L-alanine + D-Glutamate <=> ADP + Orthophosphate + UDP-N-acetylmuramoyl-L-alanyl-D-glutamate (R02783, EC 6.3.2.9). Catalysed by UDP-N-acetylmuramoylalanine--D-glutamate ligase: E8L99_10120.
D-Glutamate => N-Acetyl-D-glutamate. D-Glutamate + Acetyl-CoA <=> N-Acetyl-D-glutamate + CoA (R13096, EC 2.3.1.-). Catalysed by D-glutamate N-acetyltransferase: E8L99_21300.
N-Acetyl-D-glutamate <=> N-Acetyl-L-glutamate (R13097, EC 5.1.1.25). Catalysed by L-Ala-D/L-Glu epimerase / N-acetyl-D-glutamate racemase: E8L99_21305.
L-Glutamate <=> D-Glutamate (R00260, EC 5.1.1.3). Catalysed by glutamate racemase: E8L99_20710.
D-Phenylalanine => Phenylpyruvate. D-Phenylalanine + H2O + Quinone <=> Phenylpyruvate + Ammonia + Hydroquinone (R01374, EC 1.4.5.1). Catalysed by D-amino-acid dehydrogenase: E8L99_19415.
D-Phenylalanine <=> Phenylpyruvate. D-Phenylalanine + 2-Oxoglutarate <=> Phenylpyruvate + D-Glutamate (R01582, EC 2.6.1.21). Catalysed by D-alanine transaminase: E8L99_17760.
LL-2,6-Diaminoheptanedioate <=> meso-2,6-Diaminoheptanedioate (R02735, EC 5.1.1.7). Catalysed by diaminopimelate epimerase: E8L99_03625.
meso-2,6-Diaminoheptanedioate => L-Lysine. meso-2,6-Diaminoheptanedioate <=> L-Lysine + CO2 (R00451, EC 4.1.1.20). Catalysed by diaminopimelate decarboxylase: lysA (E8L99_04205), E8L99_19925.
D-Lysine => 6-Amino-2-oxohexanoate. D-Lysine + 2-Oxo acid <=> 6-Amino-2-oxohexanoate + D-Amino acid (R02851, EC 2.6.1.21). Catalysed by D-alanine transaminase: E8L99_17760.
